Organism: Oryza sativa ssp. indica
Source: MapMan bin assignment (PLAZA 5.0)

Genes assigned to this bin (3):
- OsR498G0100025600.01
- OsR498G0509558300.01
- OsR498G0511395300.01

MapMan bin: Protein translocation > peroxisome > importomer translocation system > cargo-receptor docking complex > component Pex14
Identifier: 23.4.1.2.2
Parent bin: Protein translocation > peroxisome > importomer translocation system > cargo-receptor docking complex
